Organism: Aneurinibacillus soli CB4, genome GCF_002355375.1 (Bacilli); 11 of 14 orthologous groups of one pathway present.

- GlnS, Glutamyl-tRNA synthetase (COG0008; EC 6.1.1.17): CB4_RS01215 (WP_096463215.1, 492 aa), CB4_RS19245 (WP_231956281.1, 555 aa)
- HemA, Glutamyl-tRNA reductase (COG0373; EC 1.2.1.70): CB4_RS05660 (WP_096463957.1, 452 aa)
- HemL, Glutamate-1-semialdehyde aminotransferase (COG0001; EC 5.4.3.8): CB4_RS05685 (WP_096463962.1, 429 aa), CB4_RS19185 (WP_096467303.1, 429 aa)
- HemB, Delta-aminolevulinic acid dehydratase (porphobilinogen synthase) (COG0113; EC 4.2.1.24): CB4_RS05680 (WP_096463961.1, 326 aa)
- HemC, Porphobilinogen deaminase (COG0181; EC 2.5.1.61): CB4_RS05670 (WP_096463959.1, 308 aa)
- HemD, Uroporphyrinogen-III synthase (COG1587; EC 4.2.1.75): CB4_RS01755 (WP_096463307.1, 486 aa), CB4_RS05675 (WP_096463960.1, 261 aa), CB4_RS13600 (WP_096466323.1, 272 aa)
- HemE, Uroporphyrinogen-III decarboxylase (COG0407; EC 4.1.1.37): CB4_RS06425 (WP_096464210.1, 345 aa)
- HemN, Coproporphyrinogen III oxidase, SAM-dependent (COG0635; EC 1.3.98.3): CB4_RS06025 (WP_096464066.1, 498 aa), CB4_RS06665 (WP_096464298.1, 384 aa)
- HemY, Protoporphyrinogen IX oxidase (COG1232; EC 1.3.3.4): CB4_RS06415 (WP_096464206.1, 476 aa)
- HemH, Protoheme ferro-lyase (ferrochelatase) (COG0276; EC 4.99.1.1): CB4_RS06420 (WP_096464208.1, 314 aa)
- CysG2, Siroheme synthase (precorrin-2 oxidase/ferrochelatase domain) (COG1648; EC 1.3.1.76): CB4_RS04260 (WP_096463732.1, 215 aa)
Not found in this genome: HemF (COG0408), FldA (COG0716), HemJ (COG1981)

Pathway or system: Heme biosynthesis.
